MapMan bin: Protein homeostasis > ubiquitin-proteasome system > membrane-associated protein degradation > ER-associated protein degradation (ERAD) > delivery to proteasome > ubiquitin-proteasome shuttle factor (NUB1)
Species: Lotus japonicus
Database: MapMan bin assignment (MapMan store resource 543)
Identifier: 19.2.4.2.4.4
Parent bin: Protein homeostasis > ubiquitin-proteasome system > membrane-associated protein degradation > ER-associated protein degradation (ERAD) > delivery to proteasome

Genes assigned to this bin (1):
- lotjagi6g1v0209700
